Biotin biosynthesis in Capnocytophaga canimorsus Cc5

Class: Cofactor biosynthesis. Proteins placed by automatic annotation (unreviewed entries).

Sub-pathway: 7,8-diaminononanoate from 8-amino-7-oxononanoate (SAM route)
Step 1 of 1: adenosylmethionine--8-amino-7-oxononanoate transaminase (EC 2.6.1.62). Genes: bioA (Ccan_09870, F9YUY0)
  (8S)-8-amino-7-oxononanoate + S-adenosyl-L-methionine = S-adenosyl-4-methylsulfanyl-2-oxobutanoate + (7R,8S)-7,8-diammoniononanoate [RHEA:16861]

Sub-pathway: biotin from 7,8-diaminononanoate
Step 1 of 2: dethiobiotin synthase (EC 6.3.3.3). Genes: bioD (Ccan_15840, F9YRH0)
  (7R,8S)-7,8-diammoniononanoate + CO2 + ATP = (4R,5S)-dethiobiotin + ADP + phosphate + 3 H(+) [RHEA:15805]
Step 2 of 2: biotin synthase (EC 2.8.1.6). Genes: bioB (Ccan_23680, F9YVX9)
  (4R,5S)-dethiobiotin + (sulfur carrier)-SH + 2 reduced [2Fe-2S]-[ferredoxin] + 2 S-adenosyl-L-methionine = (sulfur carrier)-H + biotin + 2 5'-deoxyadenosine + 2 L-methionine + 2 oxidized [2Fe-2S]-[ferredoxin] [RHEA:22060]
